Glycerol degradation via glycerol kinase pathway in Dictyobacter aurantiacus

Class: Polyol metabolism. Proteins placed by automatic annotation (unreviewed entries).

Sub-pathway: sn-glycerol 3-phosphate from glycerol
Step 1 of 1: glycerol kinase (EC 2.7.1.30). Genes: glpK2_1 (KDAU_32440, A0A401ZGB5), glpK2_2 (KDAU_63010, A0A401ZQ70), glpK2_3 (KDAU_73210, A0A401ZT59)
  glycerol + ATP = sn-glycerol 3-phosphate + ADP + H(+) [RHEA:21644]
